Coenzyme metabolism > chlorophyll metabolism > chlorophyll catabolism > PAO-phyllobilin pathway
Magnolia biondii, MapMan bin assignment (PLAZA 5.0)

Identifier: 7.13.2.5
Parent bin: Coenzyme metabolism > chlorophyll metabolism > chlorophyll catabolism
Child terms with annotated genes: Coenzyme metabolism > chlorophyll metabolism > chlorophyll catabolism > PAO-phyllobilin pathway > magnesium dechelatase (SGR) (3); Coenzyme metabolism > chlorophyll metabolism > chlorophyll catabolism > PAO-phyllobilin pathway > pheophytin pheophorbide hydrolase (PPH) (1)

Coenzyme metabolism > chlorophyll metabolism > chlorophyll catabolism > PAO-phyllobilin pathway > magnesium dechelatase (SGR) (3):
- MBI04_g06626_MAGBIO
- MBI11_g05101_MAGBIO
- MBI03_g20841_MAGBIO

Coenzyme metabolism > chlorophyll metabolism > chlorophyll catabolism > PAO-phyllobilin pathway > pheophytin pheophorbide hydrolase (PPH) (1):
- MBI13_g36813_MAGBIO
